Oard1
Organism: Mus musculus (translated from human by orthology)
Identifier: Q8R5F3
Protein name: ADP-ribose glycohydrolase OARD1

Regulation collected from pathway and interaction resources:
1. Ar (Androgen receptor) regulates transcription of Oard1 [HTRIdb; PMID 20610535]
2. Binding partners, no direction known: Parp1 [IntAct, Lit-BM-17; PMID 23481255]